KBase model GCF_000340825.1: Amino sugar and nucleotide sugar metabolism
Organism: Candidatus Kinetoplastidibacterium crithidiae TCC036E
5 reactions and 4 genes.
The model file names no subsystems; reactions are grouped by the subsystem or pathway that their identifiers have in BiGG, VMH, KEGG or MetaCyc, so a group may be only a fragment of its pathway.

1. UDP-N-acetylmuramate:NADP+ oxidoreductase (rxn02285_c0), EC 1.1.1.158, 1.3.1.98
   NADP + UDP-MurNAc ⇌ NADPH + H+ + UDP-N-acetylglucosamine enolpyruvate  (cytosol)
   Genes: CDEE_RS02760
   KEGG R03192

2. Phosphoenolpyruvate:UDP-N-acetyl-D-glucosamine 1-carboxyvinyl-transferase (rxn00461_c0), EC 2.5.1.7
   UDP-N-acetylglucosamine + Phosphoenolpyruvate ⇌ Phosphate + UDP-N-acetylglucosamine enolpyruvate  (cytosol)
   Genes: CDEE_RS00135
   KEGG R00660

3. Acetyl-CoA:D-glucosamine-1-phosphate N-acetyltransferase (rxn03638_c0), EC 2.3.1.157
   Acetyl-CoA + D-Glucosamine1-phosphate → CoA + H+ + N-Acetyl-D-glucosamine1-phosphate  (cytosol)
   Genes: CDEE_RS00190
   KEGG R05332

4. UTP:N-acetyl-alpha-D-glucosamine-1-phosphate uridylyltransferase (rxn00293_c0), EC 2.7.7.23
   UTP + N-Acetyl-D-glucosamine1-phosphate ⇌ PPi + UDP-N-acetylglucosamine  (cytosol)
   Genes: CDEE_RS00190
   KEGG R00416

5. D-Glucosamine 1-phosphate 1,6-phosphomutase (rxn01485_c0), EC 5.4.2.10
   D-Glucosamine1-phosphate ⇌ D-Glucosamine phosphate  (cytosol)
   Genes: CDEE_RS00755
   KEGG R02060